D-Glutamine and D-glutamate metabolism in Aggregatibacter kilianii
Subsystem of 2025884.3 (emmamglass/ProbioticsAndWomensHealth), a genome-scale metabolic model of Aggregatibacter kilianii. It holds 3 reactions and 4 genes.
The model file names no subsystems; reactions are grouped by the subsystem or pathway that their identifiers have in BiGG, VMH, KEGG or MetaCyc, so a group may be only a fragment of its pathway.
Gene identifiers with a prefix, such as aad:TC41_1925, appear to be sequence matches in KEGG and can belong to other species.

1. UDP-N-acetylmuramate:L-alanine ligase (ADP-forming) (rxn02286_c), EC 6.3.2.8
   L-Alanine + UDP-MurNAc + ATP -> UDP-N-acetylmuramoyl-L-alanine + ADP + Phosphate + H+  (cytosol)
   Genes: aad:TC41_1925 or aap:NT05HA_0219

2. UDP-N-acetylmuramoyl-L-alanine:D-glutamate ligase(ADP-forming) (rxn02008_c), EC 6.3.2.9
   UDP-N-acetylmuramoyl-L-alanine + ATP + D-Glutamate -> UDP-N-acetylmuramoyl-L-alanyl-D-glutamate + ADP + Phosphate + H+  (cytosol)
   Genes: aap:NT05HA_0216

3. Glutamate Racemase (rxn00193_c), EC 5.1.1.3
   L-Glutamate <-> D-Glutamate  (cytosol)
   Genes: aaz:ADJ80_10975

Genes: aad:TC41_1925, aap:NT05HA_0219, aaz:ADJ80_10975, aap:NT05HA_0216